A KEGG organism pathway
Organism: Halanaeroarchaeum sp. HSR-CO (Prokaryotes > Archaea > Methanobacteriota > Halanaeroarchaeum)
Derived from the reference map by orthology, which does not show that the pathway is active here.

## Genes
* spt15 (HSRCO_2720): transcription initiation factor TFIID TATA-box-binding protein [K03120]
* sua7 (HSRCO_0138): transcription initiation factor TFIIB [K03124]
* sua7-2 (HSRCO_0926): transcription initiation factor TFIIB [K03124]
* sua7-3 (HSRCO_0975): transcription initiation factor TFIIB [K03124]
* sua7-4 (HSRCO_1386): transcription initiation factor TFIIB [K03124]
* sua7-5 (HSRCO_1658): transcription initiation factor TFIIB [K03124]
* sua7-6 (HSRCO_1902): transcription initiation factor TFIIB [K03124]
* HSRCO_2886: transcription initiation factor TFIIB [K03124]
* tFA1 (HSRCO_1394): transcription initiation factor TFIIE subunit alpha [K03136]
* xpb (HSRCO_1455): ssDNA-dependent ATPase, helicase superfamily II [K10843; EC 5.6.2.4]
* dinG2 (HSRCO_2852): Rad3-related DNA helicase [K10844; EC 5.6.2.3]

Name of this pathway: Basal transcription factors - Halanaeroarchaeum sp. HSR-CO
KEGG pathway hahs03022
Class: Genetic Information Processing > Transcription
